L-methionine biosynthesis via de novo pathway in Nocardia vermiculata

Class: Amino-acid biosynthesis. Proteins placed by automatic annotation (unreviewed entries).

Sub-pathway: L-homocysteine from O-succinyl-L-homoserine
Step 1 of 1. Genes: metZ (HGA08_20320, A0A846XZS9)
  O-succinyl-L-homoserine + hydrogen sulfide = L-homocysteine + succinate [RHEA:27826]

Sub-pathway: L-homoserine from L-aspartate
Step 1 of 3: aspartate kinase (EC 2.7.2.4). Genes: HGA08_07810 (A0A846XWA0)
  L-aspartate + ATP = 4-phospho-L-aspartate + ADP [RHEA:23776]
Step 2 of 3: aspartate-semialdehyde dehydrogenase (EC 1.2.1.11). Genes: asd (HGA08_07815, A0A846XXL4)
  L-aspartate 4-semialdehyde + phosphate + NADP(+) = 4-phospho-L-aspartate + NADPH + H(+) [RHEA:24284]
Step 3 of 3: homoserine dehydrogenase (EC 1.1.1.3). Genes: HGA08_10565 (A0A846XU68)
  L-homoserine + NAD(+) = L-aspartate 4-semialdehyde + NADH + H(+) [RHEA:15757]
  L-homoserine + NADP(+) = L-aspartate 4-semialdehyde + NADPH + H(+) [RHEA:15761]

Sub-pathway: L-methionine from L-homocysteine (MetE route)
Step 1 of 1: 5-methyltetrahydropteroyltriglutamate--homocysteine S-methyltransferase (EC 2.1.1.14). Genes: metE (HGA08_24910, A0A846Y6V9)
  5-methyltetrahydropteroyltri-L-glutamate + L-homocysteine = tetrahydropteroyltri-L-glutamate + L-methionine [RHEA:21196]

Sub-pathway: L-methionine from L-homocysteine (MetH route)
Step 1 of 1: methionine synthase (EC 2.1.1.13). Genes: metH (HGA08_15915, A0A846Y0Q4)
  (6S)-5-methyl-5,6,7,8-tetrahydrofolate + L-homocysteine = (6S)-5,6,7,8-tetrahydrofolate + L-methionine [RHEA:11172]

Sub-pathway: O-acetyl-L-homoserine from L-homoserine
Step 1 of 1: homoserine O-acetyltransferase (EC 2.3.1.31). Genes: metXA (HGA08_09755, A0A846XTR5)
  L-homoserine + acetyl-CoA = O-acetyl-L-homoserine + CoA [RHEA:13701]

Not placed at a step:
Other members. Genes: metE (HGA08_28205, A0A846Y8N1)
